Pathway: Nitrogen metabolism - Leishmania sp. Namibia
KEGG pathway lein00910
Organism: Leishmania sp. Namibia (Eukaryotes > Protists > Euglenozoa > Kinetoplasts)
The steps and any description are KEGG's general ones. This genome's genes are matched to them by orthology.
Class: Metabolism > Energy metabolism

[Reactions]
  Ammonia => L-Glutamine. ATP + L-Glutamate + Ammonia <=> ADP + Orthophosphate + L-Glutamine (R00253, EC 6.3.1.2). Catalysed by glutamine synthetase: JIQ42_07729 (94191304).
  L-Glutamate <=> Ammonia. L-Glutamate + NAD+ + H2O <=> 2-Oxoglutarate + Ammonia + NADH + H+ (R00243, EC 1.4.1.2). Catalysed by glutamate dehydrogenase: JIQ42_06463 (94190075).
  L-Glutamate <=> Ammonia. L-Glutamate + NADP+ + H2O <=> 2-Oxoglutarate + Ammonia + NADPH + H+ (R00248, EC 1.4.1.4). Catalysed by glutamate dehydrogenase (NADP+): JIQ42_03268 (94186955).
  CO2 => HCO3-. HCO3- + H+ <=> CO2 + H2O (R10092, EC 4.2.1.1). Catalysed by carbonic anhydrase: JIQ42_07754 (94191328).
